Organism: Carpinus fangiana
Source: MapMan bin assignment (PLAZA 5.0)

Genes assigned to this bin (1):
- Cfa001997

MapMan bin: Cell cycle organisation > DNA replication > initiation > GINS DNA replication fork maintenance complex > component PSF1
Identifier: 13.2.2.5.1
Parent bin: Cell cycle organisation > DNA replication > initiation > GINS DNA replication fork maintenance complex
